Organism: Arabidopsis lyrata
Source: PlantRegMap
Method: promoter scan with the factor's binding motif, no further support

Genes with the motif in their promoter (447):
311805, 311921, 312479, 312603, 313345, 313859, 314063, 314327, 314728, 315087, 315476, 316070, 316895, 318457, 318465, 318898, 320430, 320698, 320998, 321802, 322211, 323150, 324236, 324760, 324761,
325700, 326918, 327213, 327243, 327329, 328326, 329373, 329577, 330483, 330738, 331242, 332011, 332020, 332347, 332733, 333042, 333508, 334257, 336216, 338150, 338172, 339481, 340841, 341089, 341583,
342752, 343769, 343937, 343998, 344762, 345604, 345605, 345606, 346222, 346360, 346776, 347231, 347316, 347590, 347817, 350459, 351577, 352125, 353031, 354611, 355259, 355577, 355774, 356466, 356828,
357044, 358227, 358470, 470552, 470882, 470918, 471014, 471022, 471028, 471352, 471708, 471894, 471910, 471969, 471970, 472002, 472155, 472167, 472337, 472410, 472612, 472613, 472736, 472912, 473128,
473172, 473200, 473486, 473526, 473558, 473812, 473882, 473884, 473920, 473972, 474250, 474319, 474438, 474723, 474812, 474976, 475314, 475428, 475527, 475543, 475563, 475602, 475649, 475677, 476156,
476337, 476546, 476547, 476762, 476801, 477093, 477341, 477683, 477947, 478023, 478176, 478268, 478351, 478434, 478737, 478974, 479020, 479120, 479483, 479531, 479566, 479567, 479655, 479684, 479734,
479811, 479830, 480065, 480841, 480844, 481095, 481398, 481454, 481640, 481754, 481956, 482026, 482185, 482330, 482868, 482979, 483053, 483463, 483530, 483562, 483929, 484007, 484023, 484068, 484134,
484195, 484624, 484821, 485066, 485082, 485258, 485398, 485445, 485693, 485694, 485881, 485977, 486008, 486135, 486720, 486728, 486733, 486885, 487134, 487314, 487338, 487684, 487685, 487780, 488028,
488214, 488230, 488410, 488578, 489072, 489354, 489681, 489751, 489762, 490351, 490353, 490609, 490969, 490970, 491257, 491262, 491287, 491392, 491805, 491806, 491901, 492099, 492227, 492249, 492484,
492714, 493140, 493352, 493891, 494355, 494469, 494476, 494519, 494587, 494731, 494842, 495116, 495482, 495530, 495540, 495579, 495650, 495764, 495889, 496078, 496148, 496210, 496583, 497225, 497286,
887308, 887884, 889815, 889847, 889961, 890911, 891086, 891101, 891298, 892707, 892791, 893382, 893757, 894483, 894861, 896093, 896621, 896773, 896853, 896873, 897047, 897229, 897452, 897462, 897523,
897524, 897983, 898422, 899721, 901596, 902360, 902586, 902925, 903390, 903647, 904320, 904328, 904903, 905122, 905858, 905989, 906015, 907024, 907099, 907336, 907627, 907697, 907898, 908155, 910428,
910879, 911060, 911114, 911646, 912305, 912773, 913177, 913850, 913909, 914012, 914175, 914555, 914626, 914949, 914987, 915359, 915376, 915766, 916160, 917075, 917212, 917322, 917537, 917652, 918079,
918532, 918552, 918637, 918780, 918888, 918978, 919013, 919251, 920124, 920383, 920600, 920643, 921153, 921526, 922079, 922210, 922845, 922868, 922881, 922950, 923053, 923216, 923336, 923704, 923786,
924185, 925042, 925128, 925181, 925257, 925784, 925854, 925891, 925930, 926203, 926344, 926546, 926580, 926969, 927040, 927147, 927225, 927517, 927583, 927987, 928171, 928172, 928396, 928632, 929319,
930287, 930390, 930417, 930618, 931258, 931326, 931328, 931409, 931800, 931828, 931863, 932755, 932907, 933370, 933830, 934868, 934929, 935540, 935675, 936587, 936875, 937226, 937291, 937309, 937371,
937390, 937750, 937778, 938338, 938438, 938553, 938800, 938998, 939874, 940329, 941221, 941343, 941441, 941442, 943295, 944044, 944135, 944491, 944495, 944499, 944565, 945315, 945445, 945714, 945930,
946367, 947295, 947978, 948239, 948263, 948479, 949048, 949089, 949118, 949154, 950166, 950287, 950378, 950690, 950713, 951273, 951414, 951571, 951779, 952033, 952201, 952254

Regulon: 481938 targets
